Organism: Homo sapiens

Predicted complexes listed under this subunit:
EXOSC7, [this subunit] [Havugimana2012]

Subunit: EXOSC6